Organism: Davidia involucrata
Source: MapMan bin assignment (PLAZA 5.0)

Genes assigned to this bin (9):
Dinv42130, Dinv34247, Dinv39878, Dinv35372, Dinv03201, Dinv29228, Dinv32631, Dinv21467, Dinv29963

MapMan bin: Protein modification > phosphorylation > CAMK protein kinase superfamily > protein kinase (CRK)
Identifier: 18.4.5.5
Parent bin: Protein modification > phosphorylation > CAMK protein kinase superfamily
